Pathway: Pyrimidine metabolism - Borrelia chilensis
KEGG pathway bchi00240
Organism: Borrelia chilensis (Prokaryotes > Bacteria > Spirochaetota > Borreliella)
Derived from the reference map by orthology, which does not show that the pathway is active here.
Class: Metabolism > Nucleotide metabolism

Pyrimidine ribonucleotide biosynthesis, UMP => UDP/UTP,CDP/CTP (module M00052, complete in this genome)
1) UMP <=> UDP. ATP + UMP <=> ADP + UDP (R00158, EC 2.7.4.22). Catalysed by uridylate kinase: OY14_02830.
2) UDP <=> UTP. ATP + UDP <=> ADP + UTP (R00156, EC 2.7.4.6). Catalysed by nucleoside-diphosphate kinase: OY14_02310.
3) UTP => CTP. ATP + UTP + Ammonia <=> ADP + Orthophosphate + CTP (R00571, EC 6.3.4.2). Catalysed by CTP synthase: pyrG (OY14_02850). Alternatively: ATP + UTP + L-Glutamine + H2O <=> ADP + Orthophosphate + CTP + L-Glutamate (R00573, EC 6.3.4.2). Catalysed by CTP synthase: pyrG.
4) CTP <=> CDP. ATP + CDP <=> ADP + CTP (R00570, EC 2.7.4.6). Catalysed by nucleoside-diphosphate kinase: OY14_02310.

Pyrimidine deoxyribonucleotide biosynthesis, UDP => dTTP (module M00938, partly present)
1) UDP => dUDP. Reaction R02018. No gene is listed for this step.
2) dUDP <=> dUTP. ATP + dUDP <=> ADP + dUTP (R02331, EC 2.7.4.6). Catalysed by nucleoside-diphosphate kinase: OY14_02310.
3) dUTP => dUMP. Reaction R02100. No gene is listed for this step.
4) dUMP => dTMP. 5,10-Methylenetetrahydrofolate + dUMP + NADPH + H+ <=> Tetrahydrofolate + dTMP + NADP+ (R06613, EC 2.1.1.148). Catalysed by thymidylate synthase (FAD): OY14_04700.
5) dTMP => dTDP. ATP + dTMP <=> ADP + dTDP (R02094, EC 2.7.4.9). Catalysed by dTMP kinase: OY14_03980.
6) dTDP <=> dTTP. ATP + dTDP <=> ADP + dTTP (R02093, EC 2.7.4.6). Catalysed by nucleoside-diphosphate kinase: OY14_02310.

Further reactions
- Uridine => UMP. ATP + Uridine <=> ADP + UMP (R00964, EC 2.7.1.48). Catalysed by uridine kinase: OY14_00075.
- Uridine => UMP. UTP + Uridine <=> UDP + UMP (R00967). Catalysed by uridine kinase: OY14_00075.
- Uridine => UMP. GTP + Uridine <=> GDP + UMP (R00968, EC 2.7.1.48). Catalysed by uridine kinase: OY14_00075.
- Uridine => UMP. ITP + Uridine <=> IDP + UMP (R00970). Catalysed by uridine kinase: OY14_00075.
- Uridine => UMP. dGTP + Uridine <=> dGDP + UMP (R01880). Catalysed by uridine kinase: OY14_00075.
- Uridine => UMP. dTTP + Uridine <=> dTDP + UMP (R02097). Catalysed by uridine kinase: OY14_00075.
- Uridine => UMP. dCTP + Uridine <=> dCDP + UMP (R02327). Catalysed by uridine kinase: OY14_00075.
- Uridine => UMP. dUTP + Uridine <=> dUDP + UMP (R02332). Catalysed by uridine kinase: OY14_00075.
- dUMP => dUDP. ATP + dUMP <=> ADP + dUDP (R02098, EC 2.7.4.9). Catalysed by dTMP kinase: OY14_03980.
- Deoxyuridine => dUMP. ATP + Deoxyuridine <=> ADP + dUMP (R02099, EC 2.7.1.21). Catalysed by thymidine kinase: OY14_03970.
- Thymidine => dTMP. ATP + Thymidine <=> ADP + dTMP (R01567, EC 2.7.1.21). Catalysed by thymidine kinase: OY14_03970.
- Cytidine => CMP. ATP + Cytidine <=> ADP + CMP (R00513, EC 2.7.1.48). Catalysed by uridine kinase: OY14_00075.
- Cytidine => CMP. UTP + Cytidine <=> UDP + CMP (R00516). Catalysed by uridine kinase: OY14_00075.
- CMP <=> CDP. ATP + CMP <=> ADP + CDP (R00512, EC 2.7.4.25). Catalysed by CMP/dCMP kinase: OY14_04105, cmk (OY14_00625).
- dCDP <=> dCTP. ATP + dCDP <=> ADP + dCTP (R02326, EC 2.7.4.6). Catalysed by nucleoside-diphosphate kinase: OY14_02310.
- dCMP <=> dCDP. ATP + dCMP <=> ADP + dCDP (R01665, EC 2.7.4.25). Catalysed by CMP/dCMP kinase: OY14_04105, cmk.
- 2'-Deoxy-5-hydroxymethylcytidine-5'-diphosphate => 2'-Deoxy-5-hydroxymethylcytidine-5'-triphosphate. 2'-Deoxy-5-hydroxymethylcytidine-5'-diphosphate + ATP <=> 2'-Deoxy-5-hydroxymethylcytidine-5'-triphosphate + ADP (R00139, EC 2.7.4.6). Catalysed by nucleoside-diphosphate kinase: OY14_02310.
- Deoxycytidine => Deoxyuridine. Deoxycytidine + H2O <=> Deoxyuridine + Ammonia (R02485, EC 3.5.4.5). Catalysed by cytidine deaminase: OY14_03080.
- Cytidine => CMP. GTP + Cytidine <=> GDP + CMP (R00517, EC 2.7.1.48). Catalysed by uridine kinase: OY14_00075.
- Cytidine => CMP. dATP + Cytidine <=> dADP + CMP (R01548). Catalysed by uridine kinase: OY14_00075.
- Cytidine => Uridine. Cytidine + H2O <=> Uridine + Ammonia (R01878, EC 3.5.4.5). Catalysed by cytidine deaminase: OY14_03080.
- Cytidine => CMP. dGTP + Cytidine <=> dGDP + CMP (R02091). Catalysed by uridine kinase: OY14_00075.
- Cytidine => CMP. dCTP + Cytidine <=> dCDP + CMP (R02371). Catalysed by uridine kinase: OY14_00075.
- Cytidine => CMP. dUTP + Cytidine <=> dUDP + CMP (R02372). Catalysed by uridine kinase: OY14_00075.
- 2',3'-Cyclic UMP => 3'-UMP. 2',3'-Cyclic UMP + H2O <=> 3'-UMP (R03538, EC 3.1.4.16). Catalysed by 2',3'-cyclic-nucleotide 2'-phosphodiesterase: OY14_02510.
- 2',3'-Cyclic CMP => 3'-CMP. 2',3'-Cyclic CMP + H2O <=> 3'-CMP (R03929, EC 3.1.4.16). Catalysed by 2',3'-cyclic-nucleotide 2'-phosphodiesterase: OY14_02510.

Modules complete in this genome
- Pyrimidine ribonucleotide biosynthesis, UMP => UDP/UTP,CDP/CTP (M00052)
